Lipoic acid metabolism - Janthinobacterium tructae
KEGG pathway jas00785
Organism: Janthinobacterium tructae (Prokaryotes > Bacteria > Betaproteobacteria > Janthinobacterium)
Genes are placed on KEGG's reference pathway by orthology. The organism may not use every step.
Class: Metabolism > Metabolism of cofactors and vitamins

Pyruvate oxidation, pyruvate => acetyl-CoA (module M00307, complete in this genome)
1. Pyruvate + Thiamin diphosphate => 2-(alpha-Hydroxyethyl)thiamine diphosphate. Pyruvate + Thiamin diphosphate <=> 2-(alpha-Hydroxyethyl)thiamine diphosphate + CO2 (R00014, EC 1.2.4.1). Catalysed by pyruvate dehydrogenase E1 component: aceE (FJQ89_13250).
2. 2-(alpha-Hydroxyethyl)thiamine diphosphate + Enzyme N6-(lipoyl)lysine <=> [Dihydrolipoyllysine-residue acetyltransferase] S-acetyldihydrolipoyllysine + Thiamin diphosphate (R03270, EC 1.2.4.1). Catalysed by pyruvate dehydrogenase E1 component: aceE.
3. [Dihydrolipoyllysine-residue acetyltransferase] S-acetyldihydrolipoyllysine => Acetyl-CoA + Enzyme N6-(dihydrolipoyl)lysine. Acetyl-CoA + Enzyme N6-(dihydrolipoyl)lysine <=> CoA + [Dihydrolipoyllysine-residue acetyltransferase] S-acetyldihydrolipoyllysine (R02569, EC 2.3.1.12). Catalysed by pyruvate dehydrogenase E2 component (dihydrolipoyllysine-residue acetyltransferase): aceF (FJQ89_13245).
  Alternative to steps 1-3: Pyruvate => Acetyl-CoA. Pyruvate + CoA + NAD+ <=> Acetyl-CoA + CO2 + NADH + H+ (R00209, EC 1.2.1.104). Catalysed by pyruvate dehydrogenase E1 component: aceE; dihydrolipoyl dehydrogenase: lpdA (FJQ89_11150), lpdA (FJQ89_13240), FJQ89_17550; pyruvate dehydrogenase E2 component (dihydrolipoyllysine-residue acetyltransferase): aceF.
4. Enzyme N6-(dihydrolipoyl)lysine <=> Enzyme N6-(lipoyl)lysine. Enzyme N6-(dihydrolipoyl)lysine + NAD+ <=> Enzyme N6-(lipoyl)lysine + NADH + H+ (R07618, EC 1.8.1.4). Catalysed by dihydrolipoyl dehydrogenase: lpdA, FJQ89_17550.

Lipoic acid biosynthesis, plants and bacteria, octanoyl-ACP => dihydrolipoyl-E2/H (module M00881, complete in this genome)
1. Octanoyl-[acp] => [Lipoyl-carrier protein E2]-N6-octanoyl-L-lysine. Octanoyl-[acp] + Lipoyl-carrier protein E2 <=> [Lipoyl-carrier protein E2]-N6-octanoyl-L-lysine + Acyl-carrier protein (R12427, EC 2.3.1.181). Catalysed by lipoyl(octanoyl) transferase: lipB (FJQ89_18205).
2. [Lipoyl-carrier protein E2]-N6-octanoyl-L-lysine => Enzyme N6-(dihydrolipoyl)lysine. [Lipoyl-carrier protein E2]-N6-octanoyl-L-lysine + [Fe-S] cluster scaffold protein carrying a [4Fe-4S]2+ cluster + 2 S-Adenosyl-L-methionine + 2 Reduced [2Fe-2S] ferredoxin + 8 H+ <=> Enzyme N6-(dihydrolipoyl)lysine + [Fe-S] cluster scaffold protein + 2 Hydrogen sulfide + 4 Fe2+ + 2 L-Methionine + 2 5'-Deoxyadenosine + 2 Oxidized [2Fe-2S] ferredoxin (R12423, EC 2.8.1.8). Catalysed by lipoyl synthase: lipA (FJQ89_18200).
3. From the substrate of step 1: Octanoyl-[acp] => [Glycine cleavage system H]-N6-octanoyl-L-lysine. Octanoyl-[acp] + Glycine cleavage system H <=> [Glycine cleavage system H]-N6-octanoyl-L-lysine + Acyl-carrier protein (R12428, EC 2.3.1.181). Catalysed by lipoyl(octanoyl) transferase: lipB.
4. [Glycine cleavage system H]-N6-octanoyl-L-lysine => Dihydrolipoylprotein. [Glycine cleavage system H]-N6-octanoyl-L-lysine + [Fe-S] cluster scaffold protein carrying a [4Fe-4S]2+ cluster + 2 S-Adenosyl-L-methionine + 2 Reduced [2Fe-2S] ferredoxin + 8 H+ <=> Dihydrolipoylprotein + [Fe-S] cluster scaffold protein + 2 Hydrogen sulfide + 4 Fe2+ + 2 L-Methionine + 2 5'-Deoxyadenosine + 2 Oxidized [2Fe-2S] ferredoxin (R12424, EC 2.8.1.8). Catalysed by lipoyl synthase: lipA.

Glycine cleavage system (module M00621, complete in this genome)
1. Glycine + Lipoylprotein <=> [Protein]-S8-aminomethyldihydrolipoyllysine + CO2 (R03425, EC 1.4.4.2). Catalysed by glycine cleavage system P protein (glycine dehydrogenase): gcvP (FJQ89_02095).
2. [Protein]-S8-aminomethyldihydrolipoyllysine + Tetrahydrofolate <=> Dihydrolipoylprotein + 5,10-Methylenetetrahydrofolate + Ammonia (R04125, EC 2.1.2.10). Catalysed by glycine cleavage system T protein (aminomethyltransferase): gcvT (FJQ89_02105).
3. Dihydrolipoylprotein <=> Lipoylprotein. Dihydrolipoylprotein + NAD+ <=> Lipoylprotein + NADH + H+ (R03815, EC 1.8.1.4). Catalysed by dihydrolipoyl dehydrogenase: lpdA, FJQ89_17550.
4. From the substrate of step 2: Glycine + Tetrahydrofolate => Ammonia + 5,10-Methylenetetrahydrofolate. Glycine + Tetrahydrofolate + NAD+ <=> 5,10-Methylenetetrahydrofolate + Ammonia + CO2 + NADH + H+ (R01221, EC 1.4.1.27). Catalysed by glycine cleavage system P protein (glycine dehydrogenase): gcvP; dihydrolipoyl dehydrogenase: lpdA, FJQ89_17550; glycine cleavage system T protein (aminomethyltransferase): gcvT; glycine cleavage system H protein: gcvH (FJQ89_02100).

Further reactions
  2-Oxoglutarate + Thiamin diphosphate => 3-Carboxy-1-hydroxypropyl-ThPP. 2-Oxoglutarate + Thiamin diphosphate <=> 3-Carboxy-1-hydroxypropyl-ThPP + CO2 (R00621, EC 1.2.4.2). Catalysed by 2-oxoglutarate dehydrogenase E1 component: FJQ89_11165.
  3-Carboxy-1-hydroxypropyl-ThPP + Enzyme N6-(lipoyl)lysine <=> [Dihydrolipoyllysine-residue succinyltransferase] S-succinyldihydrolipoyllysine + Thiamin diphosphate (R03316, EC 1.2.4.2). Catalysed by 2-oxoglutarate dehydrogenase E1 component: FJQ89_11165.
  [Dihydrolipoyllysine-residue succinyltransferase] S-glutaryldihydrolipoyllysine => Enzyme N6-(dihydrolipoyl)lysine + Glutaryl-CoA. Glutaryl-CoA + Enzyme N6-(dihydrolipoyl)lysine <=> CoA + [Dihydrolipoyllysine-residue succinyltransferase] S-glutaryldihydrolipoyllysine (R02571, EC 2.3.1.61). Catalysed by 2-oxoglutarate dehydrogenase E2 component (dihydrolipoamide succinyltransferase): odhB (FJQ89_11160).
  [Dihydrolipoyllysine-residue succinyltransferase] S-succinyldihydrolipoyllysine => Succinyl-CoA + Enzyme N6-(dihydrolipoyl)lysine. Succinyl-CoA + Enzyme N6-(dihydrolipoyl)lysine <=> CoA + [Dihydrolipoyllysine-residue succinyltransferase] S-succinyldihydrolipoyllysine (R02570, EC 2.3.1.61). Catalysed by 2-oxoglutarate dehydrogenase E2 component (dihydrolipoamide succinyltransferase): odhB.

Modules complete in this genome
  Glycine cleavage system (M00621)
  Pyruvate oxidation, pyruvate => acetyl-CoA (M00307)
  Lipoic acid biosynthesis, plants and bacteria, octanoyl-ACP => dihydrolipoyl-E2/H (M00881)
